A KEGG organism pathway
Organism: Crocosphaera subtropica (Prokaryotes > Bacteria > Cyanobacteriota > Crocosphaera)
The steps and any description are KEGG's general ones. This genome's genes are matched to them by orthology.

## Reactions
L-Glutamate => L-Glutamyl 5-phosphate. ATP + L-Glutamate <=> ADP + L-Glutamyl 5-phosphate (R00239, EC 2.7.2.11). Catalysed by glutamate 5-kinase: proB (cce_0594).
L-Glutamyl 5-phosphate => L-Glutamate 5-semialdehyde. L-Glutamate 5-semialdehyde + Orthophosphate + NADP+ <=> L-Glutamyl 5-phosphate + NADPH + H+ (R03313, EC 1.2.1.41). Catalysed by glutamate-5-semialdehyde dehydrogenase: proA1 (cce_0897), proA2 (cce_2383).

The pathway described above: Carbapenem biosynthesis - Crocosphaera subtropica
KEGG pathway cyt00332
Class: Metabolism > Biosynthesis of other secondary metabolites

Carbapenems are broad-spectrum beta-lactam antibiotics, which are often considered as the antibiotics of last resort. A naturally occurring carbapenem, thienamycin, was first discovered in Streptomyces cattleya. This diagram shows how a simple carbapenem, carbapenem-3-carboxylate, is synthesized from malonyl-CoA and pyrroline-5-carboxylate. For structurally complex carbapenems, such as thienamycin, olivanic acid, epi-thienamycin and carbapenems of the OA-6129 group, uncertainty remains about the mechanism and timing for the inversion of the C-5 carbapenam bridgehead, the desaturation of the C-2/C-3 bond and the attachment of the C-2 and C-6 side chains.
